A KEGG organism pathway
Organism: Shewanella seohaensis (Prokaryotes > Bacteria > other Gammaproteobacteria > Shewanella)
Genes are placed on KEGG's reference pathway by orthology. The organism may not use every step.

Reaction sequence 1 (genes listed for only part of it):
(1) 5-Phospho-alpha-D-ribose 1-diphosphate <=> 1-(5-Phospho-D-ribosyl)-ATP. 1-(5-Phospho-D-ribosyl)-ATP + Diphosphate <=> ATP + 5-Phospho-alpha-D-ribose 1-diphosphate (R01071, EC 2.4.2.17). Catalysed by ATP phosphoribosyltransferase: hisG (N7V09_14110).
(2) 1-(5-Phospho-D-ribosyl)-ATP => Phosphoribosyl-AMP. 1-(5-Phospho-D-ribosyl)-ATP + H2O <=> Phosphoribosyl-AMP + Diphosphate (R04035, EC 3.6.1.31). Catalysed by phosphoribosyl-AMP cyclohydrolase / phosphoribosyl-ATP pyrophosphohydrolase: hisIE (N7V09_14145).
(3) Phosphoribosyl-AMP => 5-(5-Phospho-D-ribosylaminoformimino)-1-(5-phosphoribosyl)-imidazole-4-carboxamide. Phosphoribosyl-AMP + H2O <=> 5-(5-Phospho-D-ribosylaminoformimino)-1-(5-phosphoribosyl)-imidazole-4-carboxamide (R04037, EC 3.5.4.19). Catalysed by phosphoribosyl-AMP cyclohydrolase / phosphoribosyl-ATP pyrophosphohydrolase: hisIE.
(4) 5-(5-Phospho-D-ribosylaminoformimino)-1-(5-phosphoribosyl)-imidazole-4-carboxamide <=> N-(5'-Phospho-D-1'-ribulosylformimino)-5-amino-1-(5''-phospho-D-ribosyl)-4-imidazolecarboxamide (R04640, EC 5.3.1.16). Catalysed by phosphoribosylformimino-5-aminoimidazole carboxamide ribotide isomerase: hisA (N7V09_14135).
(5) N-(5'-Phospho-D-1'-ribulosylformimino)-5-amino-1-(5''-phospho-D-ribosyl)-4-imidazolecarboxamide => D-erythro-1-(Imidazol-4-yl)glycerol 3-phosphate. N-(5'-Phospho-D-1'-ribulosylformimino)-5-amino-1-(5''-phospho-D-ribosyl)-4-imidazolecarboxamide + L-Glutamine <=> D-erythro-1-(Imidazol-4-yl)glycerol 3-phosphate + 1-(5'-Phosphoribosyl)-5-amino-4-imidazolecarboxamide + L-Glutamate (R04558, EC 4.3.2.10). Catalysed by imidazole glycerol-phosphate synthase subunit HisF: hisF (N7V09_14140); imidazole glycerol-phosphate synthase subunit HisH: hisH (N7V09_14130).
(6) D-erythro-1-(Imidazol-4-yl)glycerol 3-phosphate => 3-(Imidazol-4-yl)-2-oxopropyl phosphate. D-erythro-1-(Imidazol-4-yl)glycerol 3-phosphate <=> 3-(Imidazol-4-yl)-2-oxopropyl phosphate + H2O (R03457, EC 4.2.1.19). Catalysed by imidazoleglycerol-phosphate dehydratase / histidinol-phosphatase: hisB (N7V09_14125).
(7) 3-(Imidazol-4-yl)-2-oxopropyl phosphate <=> L-Histidinol phosphate. L-Histidinol phosphate + 2-Oxoglutarate <=> 3-(Imidazol-4-yl)-2-oxopropyl phosphate + L-Glutamate (R03243, EC 2.6.1.9). Catalysed by histidinol-phosphate aminotransferase: hisC (N7V09_14120).
(8) L-Histidinol phosphate => L-Histidinol. L-Histidinol phosphate + H2O <=> L-Histidinol + Orthophosphate (R03013, EC 3.1.3.15). Catalysed by imidazoleglycerol-phosphate dehydratase / histidinol-phosphatase: hisB.
(9) L-Histidinol => L-Histidinal. Reaction R03012. No gene is listed for this step.
(10) L-Histidinal => L-Histidine. Reaction R01163. No gene is listed for this step.

Further reactions:
L-Histidine => Urocanate. L-Histidine <=> Urocanate + Ammonia (R01168, EC 4.3.1.3). Catalysed by histidine ammonia-lyase: N7V09_00695, hutH (N7V09_02090), N7V09_15895.
N-Formimino-L-glutamate => L-Glutamate. N-Formimino-L-glutamate + H2O <=> L-Glutamate + Formamide (R02285, EC 3.5.3.8). Catalysed by formiminoglutamase: N7V09_04585.

The pathway described above: Histidine metabolism - Shewanella seohaensis
KEGG pathway sseh00340
Class: Metabolism > Amino acid metabolism
